Pyrimidine salvage in Euzebya pacifica DY32-46

Genome GCF_003344865.1 (Actinomycetota); 7 of 11 orthologous groups present.

- Cdd, Cytidine deaminase (COG0295; EC 3.5.4.5): DVS28_RS08075 (WP_281273528.1, 140 aa)
- SsnA, Cytosine deaminase (COG0402; EC 3.5.4.1): DVS28_RS17840 (WP_164710705.1, 434 aa), DVS28_RS20470 (WP_114593122.1, 469 aa), DVS28_RS22555 (WP_114593462.1, 424 aa)
- Upp, Uracil phosphoribosyltransferase (COG0035; EC 2.4.2.9): DVS28_RS18915 (WP_114592853.1, 209 aa)
- PyrR, Uracil phosphoribosyltransferase (COG2065; EC 2.4.2.9): DVS28_RS08760 (WP_114591121.1, 184 aa)
- DeoA, Thymidine phosphorylase (COG0213; EC 2.4.2.4): DVS28_RS09290 (WP_114591194.1, 436 aa)
- NrdA, Ribonucleotide reductase alpha subunit (COG0209; EC 1.17.4.1): DVS28_RS16250 (WP_114594224.1, 928 aa), DVS28_RS27660 (WP_164711208.1, 1231 aa)
- Tdk, Thymidine kinase (COG1435; EC 2.7.1.21): DVS28_RS12980 (WP_216826006.1, 200 aa)
Not found in this genome: Udk (COG0572), NrdB (COG0208), Udp (COG2820), URH1 (COG1957)
